Organism: Mus musculus (translated from human by orthology)

Regulation collected from pathway and interaction resources:
Ar (Androgen receptor) regulates transcription of [this gene product] [HTRIdb; PMID 20610535]

Target: Rnf150
Identifier: Q5DTZ6
Protein name: RING finger protein 150